A KEGG organism pathway
Organism: Alkalihalobacillus sp. LMS39 (Prokaryotes > Bacteria > Bacilli > Alkalihalobacillus)
Genes are placed on KEGG's reference pathway by orthology. The organism may not use every step.

Reaction sequence 1 (genes listed for only part of it)
1. Sulfur-carrier protein => Adenylyl-[sulfur-carrier protein]. Sulfur-carrier protein + ATP <=> Adenylyl-[sulfur-carrier protein] + Diphosphate (R07459, EC 2.7.7.73). Catalysed by sulfur carrier protein ThiS adenylyltransferase: MM271_09030, MM271_13030.
2. Adenylyl-[sulfur-carrier protein] => Thiocarboxy-[sulfur-carrier protein]. [Enzyme]-S-sulfanylcysteine + Adenylyl-[sulfur-carrier protein] + Reduced acceptor <=> AMP + Thiocarboxy-[sulfur-carrier protein] + [Enzyme]-cysteine + Acceptor (R07461, EC 2.8.1.4). Catalysed by tRNA uracil 4-sulfurtransferase: thiI (MM271_20040).
3. New starting compound: L-Tyrosine => Iminoglycine. L-Tyrosine + S-Adenosyl-L-methionine + Reduced acceptor <=> Iminoglycine + 4-Cresol + 5'-Deoxyadenosine + L-Methionine + Acceptor (R10246, EC 4.1.99.19). Catalysed by 2-iminoacetate synthase: thiH (MM271_07815).
4. 1-Deoxy-D-xylulose 5-phosphate + Iminoglycine + Thiocarboxy-[sulfur-carrier protein] => 2-[(2R,5Z)-2-Carboxy-4-methylthiazol-5(2H)-ylidene]ethyl phosphate. 1-Deoxy-D-xylulose 5-phosphate + Iminoglycine + Thiocarboxy-[sulfur-carrier protein] <=> 2-[(2R,5Z)-2-Carboxy-4-methylthiazol-5(2H)-ylidene]ethyl phosphate + Sulfur-carrier protein + 2 H2O (R10247, EC 2.8.1.10). Catalysed by thiazole synthase: MM271_07810, MM271_09110.
5. 2-[(2R,5Z)-2-Carboxy-4-methylthiazol-5(2H)-ylidene]ethyl phosphate => 2-(2-Carboxy-4-methylthiazol-5-yl)ethyl phosphate. Reaction R09977. No gene is listed for this step.
6. New starting compound: Aminoimidazole ribotide => 4-Amino-2-methyl-5-(phosphooxymethyl)pyrimidine. Aminoimidazole ribotide + S-Adenosyl-L-methionine <=> 4-Amino-2-methyl-5-(phosphooxymethyl)pyrimidine + 5'-Deoxyadenosine + L-Methionine + Formate + CO (R03472, EC 4.1.99.17). Catalysed by phosphomethylpyrimidine synthase: thiC (MM271_10600).
7. 4-Amino-2-methyl-5-(phosphooxymethyl)pyrimidine => 4-Amino-5-hydroxymethyl-2-methylpyrimidine diphosphate. ATP + 4-Amino-2-methyl-5-(phosphooxymethyl)pyrimidine <=> ADP + 4-Amino-5-hydroxymethyl-2-methylpyrimidine diphosphate (R04509, EC 2.7.4.7). Catalysed by hydroxymethylpyrimidine/phosphomethylpyrimidine kinase: thiD (MM271_09120).
8. 4-Amino-5-hydroxymethyl-2-methylpyrimidine diphosphate + 2-(2-Carboxy-4-methylthiazol-5-yl)ethyl phosphate => Thiamin monophosphate. 4-Amino-5-hydroxymethyl-2-methylpyrimidine diphosphate + 2-(2-Carboxy-4-methylthiazol-5-yl)ethyl phosphate <=> Thiamin monophosphate + Diphosphate + CO2 (R10712, EC 2.5.1.3). Catalysed by thiamine-phosphate pyrophosphorylase: thiE (MM271_09100).
9. Thiamin monophosphate => Thiamin diphosphate. ATP + Thiamin monophosphate <=> ADP + Thiamin diphosphate (R00617, EC 2.7.4.16). Catalysed by thiamine-monophosphate kinase: MM271_01485.

Reaction sequence 2 (genes listed for only part of it)
1. 5-(2-Hydroxyethyl)-4-methylthiazole => 4-Methyl-5-(2-phosphooxyethyl)thiazole. Reaction R04448. No gene is listed for this step.
2. New starting compound: 4-Amino-5-hydroxymethyl-2-methylpyrimidine => 4-Amino-2-methyl-5-(phosphooxymethyl)pyrimidine. ATP + 4-Amino-5-hydroxymethyl-2-methylpyrimidine <=> ADP + 4-Amino-2-methyl-5-(phosphooxymethyl)pyrimidine (R03471, EC 2.7.1.49). Catalysed by hydroxymethylpyrimidine/phosphomethylpyrimidine kinase: thiD.
3. 4-Amino-2-methyl-5-(phosphooxymethyl)pyrimidine => 4-Amino-5-hydroxymethyl-2-methylpyrimidine diphosphate. Reaction R04509 (thiD), as in step 7 of reaction sequence 1.
4. 4-Amino-5-hydroxymethyl-2-methylpyrimidine diphosphate + 4-Methyl-5-(2-phosphooxyethyl)thiazole => Thiamin monophosphate. 4-Amino-5-hydroxymethyl-2-methylpyrimidine diphosphate + 4-Methyl-5-(2-phosphooxyethyl)thiazole <=> Diphosphate + Thiamin monophosphate (R03223, EC 2.5.1.3). Catalysed by thiamine-phosphate pyrophosphorylase: thiE.

Further reactions
- Glycine => Iminoglycine. Glycine + Oxygen <=> Iminoglycine + Hydrogen peroxide (R07463, EC 1.4.3.19). Catalysed by glycine oxidase: thiO (MM271_09115).
- Thiamin monophosphate => Thiamine. Thiamin monophosphate + H2O <=> Thiamine + Orthophosphate (R02135, EC 3.1.3.100). Catalysed by ribosome biogenesis GTPase / thiamine phosphate phosphatase: rsgA (MM271_06140), rsgA (MM271_16890).
- Thiamin diphosphate => Thiamin monophosphate. Thiamin diphosphate + H2O <=> Thiamin monophosphate + Orthophosphate (R00615, EC 3.6.1.-). Catalysed by ribosome biogenesis GTPase / thiamine phosphate phosphatase: rsgA.
- Thiamin diphosphate => Thiamin triphosphate. Thiamin diphosphate + ADP <=> Thiamin triphosphate + AMP (R11319, EC 2.7.4.3). Catalysed by adenylate kinase: MM271_00810.
- Thiamine => 4-Amino-5-hydroxymethyl-2-methylpyrimidine + 5-(2-Hydroxyethyl)-4-methylthiazole. Thiamine + H2O <=> 4-Amino-5-hydroxymethyl-2-methylpyrimidine + 5-(2-Hydroxyethyl)-4-methylthiazole + H+ (R02133, EC 3.5.99.2). Catalysed by thiaminase (transcriptional activator TenA): tenA (MM271_12585), tenA (MM271_17625).
- N-Formyl-4-amino-5-aminomethyl-2-methylpyrimidine => 4-Amino-5-aminomethyl-2-methylpyrimidine. N-Formyl-4-amino-5-aminomethyl-2-methylpyrimidine + H2O <=> 4-Amino-5-aminomethyl-2-methylpyrimidine + Formate (R11313, EC 3.5.1.-). Catalysed by formylaminopyrimidine deformylase: MM271_17620.
- 4-Amino-5-aminomethyl-2-methylpyrimidine => 4-Amino-5-hydroxymethyl-2-methylpyrimidine. 4-Amino-5-aminomethyl-2-methylpyrimidine + H2O <=> 4-Amino-5-hydroxymethyl-2-methylpyrimidine + Ammonia (R09993, EC 3.5.99.2). Catalysed by thiaminase (transcriptional activator TenA): tenA.
- D-Glyceraldehyde 3-phosphate + Pyruvate => 1-Deoxy-D-xylulose 5-phosphate. Pyruvate + D-Glyceraldehyde 3-phosphate <=> 1-Deoxy-D-xylulose 5-phosphate + CO2 (R05636, EC 2.2.1.7). Catalysed by 1-deoxy-D-xylulose-5-phosphate synthase: dxs (MM271_10165).
- [Enzyme]-cysteine + L-Cysteine => [Enzyme]-S-sulfanylcysteine. [Enzyme]-cysteine + L-Cysteine <=> [Enzyme]-S-sulfanylcysteine + L-Alanine (R07460, EC 2.8.1.7). Catalysed by cysteine desulfurase: MM271_07930, MM271_08140, MM271_20045, MM271_21425.

Name of this pathway: Thiamine metabolism - Alkalihalobacillus sp. LMS39
KEGG pathway alkl00730
Class: Metabolism > Metabolism of cofactors and vitamins

Modules complete in this genome
- Thiamine biosynthesis, prokaryotes, AIR (+ DXP/tyrosine) => TMP/TPP (M00127)
